Acetyl-CoA biosynthesis in Nonomuraea jiangxiensis

Class: Metabolic intermediate biosynthesis. Proteins placed by automatic annotation (unreviewed entries).

Sub-pathway: acetyl-CoA from acetate
Step 1 of 2: acetate kinase (EC 2.7.2.1). Genes: ackA (SAMN05421869_105369, A0A1G8KDY6), ackA (SAMN05421869_11221, A0A1G8W3X3)
  acetate + ATP = acetyl phosphate + ADP [RHEA:11352]
